One subsystem of KBase model GCF_000022045.1, a genome-scale metabolic model of Cyanothece sp. PCC 7425: 8 reactions and 5 genes.
The model file names no subsystems; reactions are grouped by the subsystem or pathway that their identifiers have in BiGG, VMH, KEGG or MetaCyc, so a group may be only a fragment of its pathway.

- LL-2,6-Diaminopimelate <-> meso-2,6-Diaminopimelate in the cytosol. LL-2,6-Diaminoheptanedioate 2-epimerase (EC 5.1.1.7), encoded by CYAN7425_RS01710. KEGG R02735.
- ATP + meso-2,6-Diaminopimelate + UDP-N-acetylmuramoyl-L-alanyl-D-glutamate -> ADP + Phosphate + H+ + UDP-N-acetylmuramoyl-L-alanyl-D-gamma-glutamyl-meso-2-6-diaminopimelate in the cytosol. UDP-N-acetylmuramoyl-L-alanyl-D-glutamate:(L)-meso-2,6-diaminoheptanedioate gamma-ligase (ADP-forming) (EC 6.3.2.13), encoded by CYAN7425_RS02055. KEGG R02788.
- ATP + Ala-Ala + UDP-N-acetylmuramoyl-L-alanyl-D-gamma-glutamyl-meso-2-6-diaminopimelate -> ADP + Phosphate + H+ + UDP-N-acetylmuramoyl-L-alanyl-D-glutamyl-6-carboxy-L-lysyl-D-alanyl- D-alanine in the cytosol. UDP-N-acetylmuramoyl-L-alanyl-D-glutamyl-meso-2,6-diaminoheptanedioate:D-alanyl-D-alanine ligase(ADP-forming) (EC 6.3.2.10, 6.3.2.15), no gene assigned. KEGG R04617.
- H+ + meso-2,6-Diaminopimelate -> CO2 + L-Lysine in the cytosol. meso-2,6-diaminoheptanedioate carboxy-lyase (L-lysine-forming) (EC 4.1.1.20), encoded by CYAN7425_RS22110. KEGG R00451.
- L-2-Amino-6-oxopimelate -> H2O + H+ + tetrahydrodipicolinate in the cytosol. rxn03012 (EC 3.5.99.-), no gene assigned. KEGG R04336.
- 2-Oxoglutarate + LL-2,6-Diaminopimelate <-> H2O + L-Glutamate + H+ + tetrahydrodipicolinate in the cytosol. LL-2,6-diaminoheptanedioate:2-oxoglutarate aminotransferase (EC 2.6.1.83), encoded by CYAN7425_RS20735. KEGG R07613.
- H2O + Acetyl-CoA + 2-Oxoglutarate -> CoA + H+ + Homocitrate in the cytosol. acetyl-CoA:2-oxoglutarate C-acetyltransferase (thioester-hydrolysing, carboxymethyl forming) (EC 2.3.3.14, 4.1.3.21), encoded by CYAN7425_RS10695. KEGG R00271.
- NADPH + H+ + Dihydrodipicolinate -> NADP + tetrahydrodipicolinate in the cytosol. 2,3,4,5-Tetrahydrodipicolinate:NADP+ oxidoreductase (EC 1.3.1.26), no gene assigned. KEGG R04199.

Subsystem: Lysine biosynthesis